Organism: Mycobacterium angelicum. Proteins placed by automatic annotation (unreviewed entries).

Sub-pathway: (R,R)-butane-2,3-diol from pyruvate
Step 2 of 3: acetolactate decarboxylase (EC 4.1.1.5). Genes: BST12_00385 (A0A1X0A933)
  (2S)-2-acetolactate + H(+) = (R)-acetoin + CO2 [RHEA:21580]

Pathway: (R,R)-butane-2,3-diol biosynthesis (polyol metabolism) in Mycobacterium angelicum.
